Organism: Methanohalophilus euhalobius. Proteins placed by automatic annotation (unreviewed entries).

Sub-pathway: 5-aminolevulinate from L-glutamyl-tRNA(Glu)
Step 1 of 2: glutamyl-tRNA reductase (EC 1.2.1.70). Genes: hemA (SAMN06295989_102263, A0A285EY86)
  (S)-4-amino-5-oxopentanoate + tRNA(Glu) + NADP(+) = L-glutamyl-tRNA(Glu) + NADPH + H(+) [RHEA:12344]
Step 2 of 2: glutamate-1-semialdehyde 2,1-aminomutase (EC 5.4.3.8). Genes: hemL (SAMN06295989_102265, A0A285F0V2)
  (S)-4-amino-5-oxopentanoate = 5-aminolevulinate [RHEA:14265]

Sub-pathway: coproporphyrinogen-III from 5-aminolevulinate
Step 1 of 4: porphobilinogen synthase (EC 4.2.1.24). Genes: SAMN06295989_102264 (A0A285EYZ6)
  2 5-aminolevulinate = porphobilinogen + 2 H2O + H(+) [RHEA:24064]

Pathway: protoporphyrin-IX biosynthesis (porphyrin-containing compound metabolism) in Methanohalophilus euhalobius.
